L-alanine degradation via dehydrogenase pathway in Jeotgalicoccus saudimassiliensis

Class: Amino-acid degradation. Proteins placed by automatic annotation (unreviewed entries).

Sub-pathway: NH(3) and pyruvate from L-alanine
Step 1 of 1: alanine dehydrogenase (EC 1.4.1.1). Genes: ald2 (BN1048_01074, A0A078M3F5)
  L-alanine + NAD(+) + H2O = pyruvate + NH4(+) + NADH + H(+) [RHEA:18405]
